Selenocysteinyl-tRNA(Sec) biosynthesis in Notoacmeibacter ruber

Class: Aminoacyl-tRNA biosynthesis. Proteins placed by automatic annotation (unreviewed entries).

Sub-pathway: L-seryl-tRNA(Sec) from L-serine and tRNA(Sec)
Step 1 of 1: serine--tRNA ligase (EC 6.1.1.11). Genes: serS (D8780_07100, A0A3L7JC11)
  tRNA(Ser) + L-serine + ATP = L-seryl-tRNA(Ser) + AMP + diphosphate + H(+) [RHEA:12292]
  tRNA(Sec) + L-serine + ATP = L-seryl-tRNA(Sec) + AMP + diphosphate + H(+) [RHEA:42580]
